Citrate cycle (TCA cycle) - Klebsiella planticola
KEGG pathway rpln00020
Organism: Klebsiella planticola (Prokaryotes > Bacteria > Enterobacteria > Klebsiella)
Projected from a reference pathway through KEGG orthologs, so not all of it need apply to this organism.
Class: Metabolism > Carbohydrate metabolism

The citrate cycle (TCA cycle, Krebs cycle) is an important aerobic pathway for the final steps of the oxidation of carbohydrates and fatty acids. The cycle starts with acetyl-CoA, the activated form of acetate, derived from glycolysis and pyruvate oxidation for carbohydrates and from beta oxidation of fatty acids. The two-carbon acetyl group in acetyl-CoA is transferred to the four-carbon compound of oxaloacetate to form the six-carbon compound of citrate. In a series of reactions two carbons in citrate are oxidized to CO2 and the reaction pathway supplies NADH for use in the oxidative phosphorylation and other metabolic processes. The pathway also supplies important precursor metabolites including 2-oxoglutarate. At the end of the cycle the remaining four-carbon part is transformed back to oxaloacetate. According to the genome sequence data, many organisms seem to lack genes for the full cycle, but contain genes for specific segments.

Citrate cycle, first carbon oxidation, oxaloacetate => 2-oxoglutarate (module M00010, complete in this genome)
(1) Oxaloacetate + Acetyl-CoA <=> Citrate. Citrate + CoA <=> Acetyl-CoA + H2O + Oxaloacetate (R00351, EC 2.3.3.1). Catalysed by citrate synthase: B1209_19065, B1209_20420.
(2) Citrate <=> Isocitrate. Citrate <=> cis-Aconitate + H2O (R01325, EC 4.2.1.3). Catalysed by aconitate hydratase 2 / 2-methylisocitrate dehydratase: B1209_22555; aconitate hydratase A / 2-methylisocitrate dehydratase: B1209_15580. Then: Isocitrate <=> cis-Aconitate + H2O (R01900, EC 4.2.1.3). Catalysed by aconitate hydratase 2 / 2-methylisocitrate dehydratase: B1209_22555; aconitate hydratase A / 2-methylisocitrate dehydratase: B1209_15580. Alternatively: Citrate <=> Isocitrate (R01324, EC 4.2.1.3). Catalysed by aconitate hydratase 2 / 2-methylisocitrate dehydratase: B1209_22555; aconitate hydratase A / 2-methylisocitrate dehydratase: B1209_15580.
(3) Isocitrate => 2-Oxoglutarate. Isocitrate + NADP+ <=> Oxalosuccinate + NADPH + H+ (R01899, EC 1.1.1.42). Catalysed by isocitrate dehydrogenase: B1209_16545. Then: Oxalosuccinate <=> 2-Oxoglutarate + CO2 (R00268, EC 1.1.1.42). Catalysed by isocitrate dehydrogenase: B1209_16545. Alternatively: Isocitrate + NADP+ <=> 2-Oxoglutarate + CO2 + NADPH + H+ (R00267, EC 1.1.1.42). Catalysed by isocitrate dehydrogenase: B1209_16545.

Pyruvate oxidation, pyruvate => acetyl-CoA (module M00307, complete in this genome)
(1) Pyruvate + Thiamin diphosphate => 2-(alpha-Hydroxyethyl)thiamine diphosphate. Pyruvate + Thiamin diphosphate <=> 2-(alpha-Hydroxyethyl)thiamine diphosphate + CO2 (R00014, EC 1.2.4.1). Catalysed by pyruvate dehydrogenase E1 component: B1209_22590.
(2) 2-(alpha-Hydroxyethyl)thiamine diphosphate + Enzyme N6-(lipoyl)lysine <=> [Dihydrolipoyllysine-residue acetyltransferase] S-acetyldihydrolipoyllysine + Thiamin diphosphate (R03270, EC 1.2.4.1). Catalysed by pyruvate dehydrogenase E1 component: B1209_22590.
(3) [Dihydrolipoyllysine-residue acetyltransferase] S-acetyldihydrolipoyllysine <=> Acetyl-CoA + Enzyme N6-(dihydrolipoyl)lysine. Acetyl-CoA + Enzyme N6-(dihydrolipoyl)lysine <=> CoA + [Dihydrolipoyllysine-residue acetyltransferase] S-acetyldihydrolipoyllysine (R02569, EC 2.3.1.12). Catalysed by pyruvate dehydrogenase E2 component (dihydrolipoyllysine-residue acetyltransferase): aceF (B1209_22585).
Alternative to steps 1-3: Pyruvate => Acetyl-CoA. Pyruvate + CoA + NAD+ <=> Acetyl-CoA + CO2 + NADH + H+ (R00209, EC 1.2.1.104). Catalysed by pyruvate dehydrogenase E1 component: B1209_22590; dihydrolipoyl dehydrogenase: B1209_22575; pyruvate dehydrogenase E2 component (dihydrolipoyllysine-residue acetyltransferase): aceF. Alternatively: 2 Reduced ferredoxin + Acetyl-CoA + CO2 + 2 H+ <=> 2 Oxidized ferredoxin + Pyruvate + CoA (R01196, EC 1.2.7.1). Catalysed by pyruvate-ferredoxin/flavodoxin oxidoreductase: B1209_14760. Alternatively: Pyruvate + CoA + Oxidized flavodoxin <=> Acetyl-CoA + CO2 + Reduced flavodoxin (R10866, EC 1.2.8.1). Catalysed by pyruvate-ferredoxin/flavodoxin oxidoreductase: B1209_14760.
(4) Enzyme N6-(dihydrolipoyl)lysine <=> Enzyme N6-(lipoyl)lysine. Enzyme N6-(dihydrolipoyl)lysine + NAD+ <=> Enzyme N6-(lipoyl)lysine + NADH + H+ (R07618, EC 1.8.1.4). Catalysed by dihydrolipoyl dehydrogenase: B1209_22575.

Citrate cycle (TCA cycle, Krebs cycle) (module M00009, partly present)
(1) Acetyl-CoA + Oxaloacetate <=> Citrate. Reaction R00351 (B1209_19065, B1209_20420), as in step 1 of module M00010.
(2) Citrate <=> Isocitrate. Reaction R01325 (B1209_22555, B1209_15580), as in step 2 of module M00010. Then: Reaction R01900 (B1209_22555, B1209_15580), as in step 2 of module M00010. Alternatively: Reaction R01324 (B1209_22555, B1209_15580), as in step 2 of module M00010.
(3) Isocitrate => 2-Oxoglutarate. Reaction R01899 (B1209_16545), as in step 3 of module M00010. Then: Reaction R00268 (B1209_16545), as in step 3 of module M00010. Alternatively: Reaction R00267 (B1209_16545), as in step 3 of module M00010.
(4) 2-Oxoglutarate + Enzyme N6-(lipoyl)lysine => [Dihydrolipoyllysine-residue succinyltransferase] S-succinyldihydrolipoyllysine. 2-Oxoglutarate + Thiamin diphosphate <=> 3-Carboxy-1-hydroxypropyl-ThPP + CO2 (R00621, EC 1.2.4.2). Catalysed by 2-oxoglutarate dehydrogenase E1 component: B1209_19030. Then: 3-Carboxy-1-hydroxypropyl-ThPP + Enzyme N6-(lipoyl)lysine <=> [Dihydrolipoyllysine-residue succinyltransferase] S-succinyldihydrolipoyllysine + Thiamin diphosphate (R03316, EC 1.2.4.2). Catalysed by 2-oxoglutarate dehydrogenase E1 component: B1209_19030. Alternatively: 2-Oxoglutarate + Enzyme N6-(lipoyl)lysine <=> [Dihydrolipoyllysine-residue succinyltransferase] S-succinyldihydrolipoyllysine + CO2 (R01700, EC 1.2.4.2). Catalysed by 2-oxoglutarate dehydrogenase E1 component: B1209_19030.
(5) [Dihydrolipoyllysine-residue succinyltransferase] S-succinyldihydrolipoyllysine <=> Succinyl-CoA + Enzyme N6-(dihydrolipoyl)lysine. Reaction R02570. No gene is listed for this step.
(6) Enzyme N6-(dihydrolipoyl)lysine <=> Enzyme N6-(lipoyl)lysine. Reaction R07618 (B1209_22575), as in step 4 of module M00307.
(7) Succinyl-CoA <=> Succinate. ATP + Succinate + CoA <=> ADP + Orthophosphate + Succinyl-CoA (R00405, EC 6.2.1.5). Catalysed by succinyl-CoA synthetase alpha subunit: B1209_19015; succinyl-CoA synthetase beta subunit: B1209_19020.
(8) Succinate <=> Fumarate. Quinone + Succinate <=> Hydroquinone + Fumarate (R02164, EC 1.3.5.1). Catalysed by succinate dehydrogenase flavoprotein subunit: B1209_19040; succinate dehydrogenase iron-sulfur subunit: sdhB (B1209_19035); succinate dehydrogenase cytochrome b subunit: sdhC (B1209_19050); succinate dehydrogenase membrane anchor subunit: B1209_19045; succinate dehydrogenase flavoprotein subunit: B1209_24775; succinate dehydrogenase iron-sulfur subunit: B1209_24780; succinate dehydrogenase subunit C: B1209_24785; succinate dehydrogenase subunit D: B1209_24790.
(9) Fumarate <=> (S)-Malate. (S)-Malate <=> Fumarate + H2O (R01082, EC 4.2.1.2). Catalysed by fumarate hydratase D: B1209_10880; fumarate hydratase, class I: B1209_11860, B1209_12055; fumarate hydratase, class II: B1209_11865; fumarate hydratase E: B1209_03965.
(10) (S)-Malate => Oxaloacetate. (S)-Malate + NAD+ <=> Oxaloacetate + NADH + H+ (R00342, EC 1.1.1.37). Catalysed by malate dehydrogenase: B1209_02460. Alternatively: (S)-Malate + Quinone <=> Oxaloacetate + Hydroquinone (R00361, EC 1.1.5.4). Catalysed by malate dehydrogenase (quinone): B1209_07565.

Further reactions
Oxaloacetate => Phosphoenolpyruvate. ATP + Oxaloacetate <=> ADP + Phosphoenolpyruvate + CO2 (R00341, EC 4.1.1.49). Catalysed by phosphoenolpyruvate carboxykinase (ATP): B1209_01790.

Compounds on the reference map, across all species
Pyruvate; Acetyl-CoA; 2-Oxoglutarate; Oxaloacetate; Succinate; Thiamin diphosphate; Phosphoenolpyruvate; Succinyl-CoA; Fumarate; (S)-Malate; Citrate; Isocitrate; cis-Aconitate; 2-(alpha-Hydroxyethyl)thiamine diphosphate; Oxalosuccinate; 3-Carboxy-1-hydroxypropyl-ThPP; Enzyme N6-(lipoyl)lysine; Enzyme N6-(dihydrolipoyl)lysine; [Dihydrolipoyllysine-residue succinyltransferase] S-succinyldihydrolipoyllysine; [Dihydrolipoyllysine-residue acetyltransferase] S-acetyldihydrolipoyllysine

Modules complete in this genome
Citrate cycle, first carbon oxidation, oxaloacetate => 2-oxoglutarate (M00010)
Gluconeogenesis, oxaloacetate => fructose-6P (M00003)
Pyruvate oxidation, pyruvate => acetyl-CoA (M00307)

Related pathways
Glycolysis / Gluconeogenesis; Ascorbate and aldarate metabolism; Fatty acid biosynthesis; Fatty acid degradation; Oxidative phosphorylation; Arginine biosynthesis; Alanine, aspartate and glutamate metabolism; Valine, leucine and isoleucine degradation; Tyrosine metabolism; D-Amino acid metabolism; Glyoxylate and dicarboxylate metabolism
